Phosphatidylethanolamine biosynthesis in Leptonychotes weddellii

Class: Phospholipid metabolism. Proteins placed by automatic annotation (unreviewed entries).

Sub-pathway: phosphatidylethanolamine from CDP-diacylglycerol
Step 2 of 2: phosphatidylserine decarboxylase (EC 4.1.1.65). Genes: PISD (A0A2U3XPZ6)
  a 1,2-diacyl-sn-glycero-3-phospho-L-serine + H(+) = a 1,2-diacyl-sn-glycero-3-phosphoethanolamine + CO2 [RHEA:20828]

Sub-pathway: phosphatidylethanolamine from ethanolamine
Step 2 of 3: ethanolamine-phosphate cytidylyltransferase (EC 2.7.7.14). Genes: PCYT2 (A0A2U3YHG2)
  phosphoethanolamine + CTP + H(+) = CDP-ethanolamine + diphosphate [RHEA:24592]
